Organism: Desulfocurvibacter africanus sub africanus Walvis Bay, genome GCF_000212675.2 (Thermodesulfobacteriota); 4 of 4 orthologous groups of one pathway present.

- ProB, Glutamate 5-kinase (COG0263; EC 2.7.2.11): DESAF_RS09930 (WP_014260062.1, 340 aa)
- ProA, Gamma-glutamyl phosphate reductase (COG0014; EC 1.2.1.41): DESAF_RS00200 (WP_014258282.1, 419 aa)
- ProC, Pyrroline-5-carboxylate reductase (COG0345; EC 1.5.1.2): DESAF_RS10760 (WP_014260212.1, 266 aa)
- OCDMu, Ornithine cyclodeaminase (COG2423; EC 4.3.1.12): DESAF_RS12585 (WP_014260529.1, 300 aa)

Pathway or system: Proline biosynthesis.
